Organism: Musa acuminata
Source: MapMan bin assignment (PLAZA 5.0)

Genes assigned to this bin (5):
Ma00_g03750, Ma03_g00080, Ma03_g33630, Ma07_g24510, Ma08_g17190

MapMan bin: RNA biosynthesis > transcriptional regulation > B3  transcription factor superfamily > transcription factor (LAV-ABI3)
Identifier: 15.5.5.5
Parent bin: RNA biosynthesis > transcriptional regulation > B3  transcription factor superfamily
